One subsystem of 319707.12 (emmamglass/ProbioticsAndWomensHealth), a genome-scale metabolic model of Mycolicibacterium aubagnense: 4 reactions and 8 genes.
The model file names no subsystems; reactions are grouped by the subsystem or pathway that their identifiers have in BiGG, VMH, KEGG or MetaCyc, so a group may be only a fragment of its pathway.
The model names genes by KEGG entries, such as rtn:A6122_2795. These are probably homologs, not this organism's own genes.

- Cephalosporin C + H2O <-> Deacetylcephalosporin C + Acetate + H+ in the cytosol. Cephalosporin-C acetylhdrolase (EC 3.1.1.41), encoded by rtn:A6122_2795 or tco:Theco_1700 or lyk:FLP23_02410 or pbd:PBOR_14465 or fgg:FSB75_00225.
- L-2-Aminoadipate + H2O + 3 ATP + L-Cysteine + L-Valine -> ACV + 3 PPi + 3 AMP + 6 H+ in the cytosol. N-(5-Amino-5-Carboxypentanoyl)-L-Cysteinyl-D-Valine Synthase (EC 6.3.2.26), encoded by psuu:Psuf_059700.
- O2 + ACV -> Isopenicillin N + 2 H2O in the cytosol. rxn03327 (EC 1.21.3.1), encoded by amyy:YIM_39180.
- Penam + H2O <-> 6-Aminopenicillanate + Carboxylic acid in the cytosol. Penicillin amidohydrolase (EC 3.5.1.11), encoded by psuu:Psuf_084930.

Genes: rtn:A6122_2795, tco:Theco_1700, lyk:FLP23_02410, pbd:PBOR_14465, fgg:FSB75_00225, psuu:Psuf_059700, psuu:Psuf_084930, amyy:YIM_39180

Subsystem: Penicillin and cephalosporin biosynthesis